# Secondary Metabolites: Isoprenoid Biosynthesis (Nonmevalonate Pathway) (SMP0449211)

Organism: Tatumella ptyseos ATCC 33301
Category: Metabolite Pathway / Metabolic
Propagated by homology from SMP0000991

## Proteins
Transketolase; 2-C-methyl-D-erythritol 4-phosphate cytidylyltransferase; 4-diphosphocytidyl-2-C-methyl-D-erythritol kinase; 2-C-methyl-D-erythritol 2,4-cyclodiphosphate synthase; Membrane protein; Isopentenyl-diphosphate Delta-isomerase; Pyruvate dehydrogenase

## Genes in the diagram
tkt, engA, ispD, ispE, ispF, GTPT_0130, GTPT_0822, idi

## Compounds and other labels in the diagram
1-Deoxy-D-xylulose 5-phosphate; 1-hydroxy-2-methyl-2-(E)-butenyl 4-diphosphate;  2-C-Methyl-D-erythritol-2,4-cyclodiphosphate; 2-C-methyl-D-erythritol 2,4-cyclodiphosphate synthase; 2-C-methyl-D-erythritol 4-phosphate; 2-C-methyl-D-erythritol 4-phosphate cytidylyltransferase; 2-phospho-4-(cytidine 5'-diphospho)-2-C-methyl-D-erythritol; 4-(cytidine 5'-diphospho)-2-C-methyl-D-erythritol; 4Fe-4S; Adenosine diphosphate; Adenosine triphosphate; an oxidized flavodoxin; a reduced flavodoxin; Carbon dioxide; Cobalt; Cytidine monophosphate; Cytidine triphosphate; D-Glyceraldehyde 3-phosphate; Dimethylallylpyrophosphate; FAD; Hydrogen Ion; Isopentenyl pyrophosphate; Magnesium; Manganese; NADH; NADP; NADPH; Phosphate; Pyrophosphate; Water; Zinc (II) ion

## Summary
The biosynthesis of isoprenoids starts with a D-glyceraldehyde 3-phosphate interacting with a hydrogen ion through a 1-deoxyxylulose-5-phosphate synthase resulting in a carbon dioxide and 1-Deoxy-D-xylulose. The latter compound then interacts with a hydrogen ion through a NADPH driven 1-deoxy-D-xylulose 5-phosphate reductoisomerase resulting in a NADP and a 2-C-methyl-D-erythritol 4-phosphate. The latter compound then interacts with a cytidine triphosphate and a hydrogen ion through a 4-diphosphocytidyl-2C-methyl-D-erythritol synthase resulting in a pyrophosphate and a 4-(cytidine 5'-diphospho)-2-C-methyl-D-erythritol. The latter compound is then phosphorylated through an ATP driven 4-diphosphocytidyl-2-C-methylerythritol kinase resulting in a release of an ADP, a hydrogen ion and a 2-phospho-4-(cytidine 5'-diphospho)-2-C-methyl-D-erythritol. The latter compound then interacts with a 2C-methyl-D-erythritol 2,4-cyclodiphosphate synthase resulting in the release of a 2-C-methyl-D-erythritol-2,4-cyclodiphosphate resulting in the release of a cytidine monophosphate and 2-C-methyl-D-erythritol-2,4-cyclodiphosphate. The latter compound then interacts with a reduced flavodoxin through a 1-hydroxy-2-methyl-2-(E)-butenyl 4-diphosphate synthase resulting in the release of a water molecule, a hydrogen ion, an oxidized flavodoxin and a 1-hydroxy-2-methyl-2-(E)-butenyl 4-diphosphate. The compound 1-hydroxy-2-methyl-2-(E)-butenyl 4-diphosphate can interact with an NADPH,a hydrogen ion through a 1-hydroxy-2-methyl-2-(E)-butenyl 4-diphosphate reductase resulting in a NADP, a water molecule and either a Dimethylallylpyrophosphate or a Isopentenyl pyrophosphate. These two last compounds can be are isomers that can be produced through a isopentenyl diphosphate isomerase. Dimethylallylpyrophosphate interacts with the isopentenyl pyrophosphate through a geranyl diphosphate synthase / farnesyl diphosphate synthase resulting in a pyrophosphate and a geranyl--PP. The latter compound interacts with a Isopentenyl pyrophosphate through a geranyl diphosphate synthase / farnesyl diphosphate synthase resulting in the release of a pyrophosphate and a farnesyl pyrophosphate. The latter compound interacts with isopentenyl pyrophosphate either through a undecaprenyl diphosphate synthase resulting in a release of a pyrophosphate and a di-trans,octa-cis-undecaprenyl diphosphate or through a octaprenyl diphosphate synthase resulting in a pyrophosphate and an octaprenyl diphosphate